# Pyrimidine metabolism - Epilithonimonas zeae
KEGG pathway eze00240
Organism: Epilithonimonas zeae (Prokaryotes > Bacteria > Bacteroidota > Epilithonimonas)
The steps and any description are KEGG's general ones. This genome's genes are matched to them by orthology.
Class: Metabolism > Nucleotide metabolism

Pyrimidine ribonucleotide biosynthesis, UMP => UDP/UTP,CDP/CTP (module M00052, complete in this genome):
1. UMP <=> UDP. ATP + UMP <=> ADP + UDP (R00158, EC 2.7.4.22). Catalysed by uridylate kinase: pyrH (KI430_01540).
2. UDP <=> UTP. ATP + UDP <=> ADP + UTP (R00156, EC 2.7.4.6). Catalysed by nucleoside-diphosphate kinase: KI430_06610.
3. UTP => CTP. ATP + UTP + Ammonia <=> ADP + Orthophosphate + CTP (R00571, EC 6.3.4.2). Catalysed by CTP synthase: KI430_08920. Alternatively: ATP + UTP + L-Glutamine + H2O <=> ADP + Orthophosphate + CTP + L-Glutamate (R00573, EC 6.3.4.2). Catalysed by CTP synthase: KI430_08920.
4. CTP <=> CDP. ATP + CDP <=> ADP + CTP (R00570, EC 2.7.4.6). Catalysed by nucleoside-diphosphate kinase: KI430_06610.

Deoxyribonucleotide biosynthesis, ADP/GDP/CDP/UDP => dATP/dGTP/dCTP/dUTP (module M00053, complete in this genome):
1. ADP => dADP. dADP + Thioredoxin disulfide + H2O <=> Thioredoxin + ADP (R02017, EC 1.17.4.1). Catalysed by ribonucleoside-diphosphate reductase alpha chain: KI430_10465; ribonucleoside-diphosphate reductase beta chain: KI430_10475.
2. dADP => dATP. ATP + dADP <=> ADP + dATP (R01137, EC 2.7.4.6). Catalysed by nucleoside-diphosphate kinase: KI430_06610.
3. New starting compound: GDP => dGDP. dGDP + Thioredoxin disulfide + H2O <=> GDP + Thioredoxin (R02019, EC 1.17.4.1). Catalysed by ribonucleoside-diphosphate reductase alpha chain: KI430_10465; ribonucleoside-diphosphate reductase beta chain: KI430_10475.
4. dGDP => dGTP. ATP + dGDP <=> ADP + dGTP (R01857, EC 2.7.4.6). Catalysed by nucleoside-diphosphate kinase: KI430_06610.
5. New starting compound: CDP => dCDP. dCDP + Thioredoxin disulfide + H2O <=> Thioredoxin + CDP (R02024, EC 1.17.4.1). Catalysed by ribonucleoside-diphosphate reductase alpha chain: KI430_10465; ribonucleoside-diphosphate reductase beta chain: KI430_10475.
6. dCDP <=> dCTP. ATP + dCDP <=> ADP + dCTP (R02326, EC 2.7.4.6). Catalysed by nucleoside-diphosphate kinase: KI430_06610.
7. New starting compound: UDP => dUDP. dUDP + Thioredoxin disulfide + H2O <=> Thioredoxin + UDP (R02018, EC 1.17.4.1). Catalysed by ribonucleoside-diphosphate reductase alpha chain: KI430_10465; ribonucleoside-diphosphate reductase beta chain: KI430_10475.
8. dUDP <=> dUTP. ATP + dUDP <=> ADP + dUTP (R02331, EC 2.7.4.6). Catalysed by nucleoside-diphosphate kinase: KI430_06610.

Pyrimidine deoxyribonucleotide biosynthesis, UDP => dTTP (module M00938, partly present):
1. UDP => dUDP. Reaction R02018 (KI430_10465, KI430_10475), as in step 7 of module M00053.
2. dUDP <=> dUTP. Reaction R02331 (KI430_06610), as in step 8 of module M00053.
3. dUTP => dUMP. Reaction R02100. No gene is listed for this step.
4. dUMP => dTMP. dUMP + 5,10-Methylenetetrahydrofolate <=> Dihydrofolate + dTMP (R02101, EC 2.1.1.45). Catalysed by thymidylate synthase: KI430_00475.
5. dTMP => dTDP. Reaction R02094. No gene is listed for this step.
6. dTDP <=> dTTP. ATP + dTDP <=> ADP + dTTP (R02093, EC 2.7.4.6). Catalysed by nucleoside-diphosphate kinase: KI430_06610.

Further reactions:
  L-Glutamine => Carbamoyl phosphate. 2 ATP + L-Glutamine + HCO3- + H2O <=> 2 ADP + Orthophosphate + L-Glutamate + Carbamoyl phosphate (R00575, EC 6.3.5.5). Catalysed by carbamoyl-phosphate synthase large subunit: carB (KI430_17785); carbamoyl-phosphate synthase small subunit: KI430_17775.
  Carbamoyl phosphate => N-Carbamoyl-L-aspartate. Carbamoyl phosphate + L-Aspartate <=> Orthophosphate + N-Carbamoyl-L-aspartate (R01397, EC 2.1.3.2). Catalysed by aspartate carbamoyltransferase catalytic subunit: KI430_17770.
  N-Carbamoyl-L-aspartate <=> (S)-Dihydroorotate. (S)-Dihydroorotate + H2O <=> N-Carbamoyl-L-aspartate (R01993, EC 3.5.2.3). Catalysed by dihydroorotase: KI430_15820.
  (S)-Dihydroorotate <=> Orotate. (S)-Dihydroorotate + Quinone <=> Orotate + Hydroquinone (R01868, EC 1.3.5.2). Catalysed by dihydroorotate dehydrogenase: KI430_13070.
  Orotate + 5-Phospho-alpha-D-ribose 1-diphosphate <=> Orotidine 5'-phosphate. Orotidine 5'-phosphate + Diphosphate <=> Orotate + 5-Phospho-alpha-D-ribose 1-diphosphate (R01870, EC 2.4.2.10). Catalysed by uridine monophosphate synthetase: KI430_08090.
  Orotidine 5'-phosphate => UMP. Orotidine 5'-phosphate <=> UMP + CO2 (R00965, EC 4.1.1.23). Catalysed by uridine monophosphate synthetase: KI430_08090.
  Uracil => UMP. UMP + Diphosphate <=> Uracil + 5-Phospho-alpha-D-ribose 1-diphosphate (R00966, EC 2.4.2.9). Catalysed by uracil phosphoribosyltransferase: upp (KI430_17285).
  UMP => Uridine. UMP + H2O <=> Uridine + Orthophosphate (R00963, EC 3.1.3.5). Catalysed by 5'-nucleotidase: KI430_15315; 5'/3'-nucleotidase: surE (KI430_13335).
  Uridine => UMP. ATP + Uridine <=> ADP + UMP (R00964, EC 2.7.1.48). Catalysed by uridine kinase: udk (KI430_03930).
  Uridine => UMP. UTP + Uridine <=> UDP + UMP (R00967). Catalysed by uridine kinase: udk.
  Uridine => UMP. GTP + Uridine <=> GDP + UMP (R00968, EC 2.7.1.48). Catalysed by uridine kinase: udk.
  Uridine => UMP. ITP + Uridine <=> IDP + UMP (R00970). Catalysed by uridine kinase: udk.
  Uridine <=> Uracil. Uridine + Orthophosphate <=> Uracil + alpha-D-Ribose 1-phosphate (R01876, EC 2.4.2.3). Catalysed by uridine phosphorylase: KI430_07700.
  Uridine => UMP. dGTP + Uridine <=> dGDP + UMP (R01880). Catalysed by uridine kinase: udk.
  Uridine => UMP. dTTP + Uridine <=> dTDP + UMP (R02097). Catalysed by uridine kinase: udk.
  Uridine => UMP. dCTP + Uridine <=> dCDP + UMP (R02327). Catalysed by uridine kinase: udk.
  Uridine => UMP. dUTP + Uridine <=> dUDP + UMP (R02332). Catalysed by uridine kinase: udk.
  dUMP => Deoxyuridine. dUMP + H2O <=> Deoxyuridine + Orthophosphate (R02102, EC 3.1.3.5). Catalysed by 5'-nucleotidase: KI430_15315; 5'/3'-nucleotidase: surE.
  Deoxyuridine => dUMP. ATP + Deoxyuridine <=> ADP + dUMP (R02099, EC 2.7.1.21). Catalysed by thymidine kinase: KI430_12895.
  Deoxyuridine <=> Uracil. Deoxyuridine + Orthophosphate <=> Uracil + 2-Deoxy-D-ribose 1-phosphate (R02484, EC 2.4.2.3). Catalysed by uridine phosphorylase: KI430_07700.
  dTMP => Thymidine. dTMP + H2O <=> Thymidine + Orthophosphate (R01569, EC 3.1.3.5). Catalysed by 5'-nucleotidase: KI430_15315; 5'/3'-nucleotidase: surE.
  Thymidine => dTMP. ATP + Thymidine <=> ADP + dTMP (R01567, EC 2.7.1.21). Catalysed by thymidine kinase: KI430_12895.
  dTTP => dTMP. dTTP + H2O <=> dTMP + Diphosphate (R11323, EC 3.6.1.-). Catalysed by nucleoside triphosphate pyrophosphatase: maf (KI430_12360).
  UTP => UMP. UTP + H2O <=> UMP + Diphosphate (R00662, EC 3.6.1.-). Catalysed by nucleoside triphosphate pyrophosphatase: maf.
  CTP => CMP. CTP + H2O <=> CMP + Diphosphate (R00515, EC 3.6.1.-). Catalysed by nucleoside triphosphate pyrophosphatase: maf.
  Cytidine => CMP. ATP + Cytidine <=> ADP + CMP (R00513, EC 2.7.1.48). Catalysed by uridine kinase: udk.
  CMP => Cytidine. CMP + H2O <=> Cytidine + Orthophosphate (R00511, EC 3.1.3.5). Catalysed by 5'-nucleotidase: KI430_15315; 5'/3'-nucleotidase: surE.
  Cytidine => CMP. UTP + Cytidine <=> UDP + CMP (R00516). Catalysed by uridine kinase: udk.
  CMP <=> CDP. ATP + CMP <=> ADP + CDP (R00512, EC 2.7.4.25). Catalysed by CMP/dCMP kinase: cmk (KI430_01550).
  dCMP => dUMP. dCMP + H2O <=> dUMP + Ammonia (R01663, EC 3.5.4.12). Catalysed by dCMP deaminase: KI430_11635.
  dCMP => Deoxycytidine. dCMP + H2O <=> Deoxycytidine + Orthophosphate (R01664, EC 3.1.3.5). Catalysed by 5'-nucleotidase: KI430_15315; 5'/3'-nucleotidase: surE.
  Deoxycytidine => dCMP. ATP + Deoxycytidine <=> ADP + dCMP (R01666, EC 2.7.1.74). Catalysed by deoxyadenosine/deoxycytidine kinase: KI430_09645.
  dCMP <=> dCDP. ATP + dCMP <=> ADP + dCDP (R01665, EC 2.7.4.25). Catalysed by CMP/dCMP kinase: cmk.
  2'-Deoxy-5-hydroxymethylcytidine-5'-diphosphate => 2'-Deoxy-5-hydroxymethylcytidine-5'-triphosphate. 2'-Deoxy-5-hydroxymethylcytidine-5'-diphosphate + ATP <=> 2'-Deoxy-5-hydroxymethylcytidine-5'-triphosphate + ADP (R00139, EC 2.7.4.6). Catalysed by nucleoside-diphosphate kinase: KI430_06610.
  Deoxycytidine => Deoxyuridine. Deoxycytidine + H2O <=> Deoxyuridine + Ammonia (R02485, EC 3.5.4.5). Catalysed by cytidine deaminase: cdd (KI430_07815).
  Cytidine => CMP. GTP + Cytidine <=> GDP + CMP (R00517, EC 2.7.1.48). Catalysed by uridine kinase: udk.
  Cytidine => CMP. dATP + Cytidine <=> dADP + CMP (R01548). Catalysed by uridine kinase: udk.
  Cytidine => Uridine. Cytidine + H2O <=> Uridine + Ammonia (R01878, EC 3.5.4.5). Catalysed by cytidine deaminase: cdd.
  Cytidine => CMP. dGTP + Cytidine <=> dGDP + CMP (R02091). Catalysed by uridine kinase: udk.
  Cytidine => CMP. dCTP + Cytidine <=> dCDP + CMP (R02371). Catalysed by uridine kinase: udk.
  Cytidine => CMP. dUTP + Cytidine <=> dUDP + CMP (R02372). Catalysed by uridine kinase: udk.
  3'-UMP => Uridine. 3'-UMP + H2O <=> Uridine + Orthophosphate (R01877, EC 3.1.3.6). Catalysed by 5'/3'-nucleotidase: surE.
  3'-CMP => Cytidine. 3'-CMP + H2O <=> Cytidine + Orthophosphate (R02370, EC 3.1.3.6). Catalysed by 5'/3'-nucleotidase: surE.

Compounds on the reference map, across all species:
UDP; DNA; RNA; CMP; CTP; L-Glutamine; UTP; Urea; beta-Alanine; UMP; Uracil; CDP; 5-Phospho-alpha-D-ribose 1-diphosphate; Carbamoyl phosphate; Thymine; Thymidine; 3-Oxopropanoate; dCMP; Orotate; Uridine; (S)-Dihydroorotate; dTDP; dTMP; dUMP; Cytosine; Malonate; 5,6-Dihydrouracil; N-Carbamoyl-L-aspartate; dCTP; dTTP; dUTP; Cytidine; Deoxyuridine; 2-Deoxy-D-ribose 1-phosphate; dCDP; Barbiturate; Deoxycytidine; 3-Hydroxypropanoate; Orotidine 5'-phosphate; Pseudouridine 5'-phosphate; (R)-3-Amino-2-methylpropanoate; dUDP; 3'-UMP; Carbamate; Pseudouridine; Methylmalonate; 2',3'-Cyclic CMP; 2',3'-Cyclic UMP; 5-Methylcytosine; 3-Ureidopropionate; 5-Hydroxymethyldeoxycytidylate; 5-Methylbarbiturate; 3'-CMP; P1,P4-Bis(5'-uridyl) tetraphosphate; 2'-Deoxy-5-hydroxymethylcytidine-5'-diphosphate; 2'-Deoxy-5-hydroxymethylcytidine-5'-triphosphate; 3-Oxo-3-ureidopropanoate; (Z)-3-Ureidoacrylate peracid; (Z)-3-Peroxyaminoacrylate; Aminoacrylate; Ureidoacrylate; 3-Oxo-3-ureidoisobutyrate; (R)-5,6-Dihydrothymine; (R)-3-Ureidoisobutyrate

Modules complete in this genome:
  Pyrimidine ribonucleotide biosynthesis, UMP => UDP/UTP,CDP/CTP (M00052)
  Deoxyribonucleotide biosynthesis, ADP/GDP/CDP/UDP => dATP/dGTP/dCTP/dUTP (M00053)

Related pathways:
  Pentose phosphate pathway; Arginine biosynthesis; Alanine, aspartate and glutamate metabolism; Valine, leucine and isoleucine degradation; beta-Alanine metabolism
